Organism: Bos taurus

Inferred computationally, by protein orthology, from the curated human pathway; names of forms and residue numbers follow that pathway's proteins.

Steps, following the curated links (steps without a link are placed after those that make their inputs):

Step 1. Tyrosine is hydroxylated to dopa
BH4 + L-Tyr + O2 => 4aOH-BH4 + Dopa
Takes place in: cytosol
Catalyst: TH:Fe2+, tyrosine 3-monooxygenase activity (EC 1.14.16.2)
Where:
  BH4 = sapropterin
  L-Tyr = L-tyrosine zwitterion
  4aOH-BH4 = 4a-hydroxy-L-erythro-5,6,7,8-tetrahydrobiopterin
  Dopa = L-dopa zwitterion
  TH:Fe2+ = complex of TH, Fe2+
Evidence (PubMed): 8101641, 10691773, 2575455
Followed by: step 2

Step 2. Dopa is decarboxylated to dopamine
Dopa => DA + CO2
Takes place in: cytosol
Catalyst: DDC dimer, aromatic-L-amino-acid decarboxylase activity (EC 4.1.1.28)
Where:
  DA = dopaminium(1+)
  DDC dimer = complex of 2 PXLP-DDC
  PXLP-DDC: with N6-pyridoxal phosphate-L-lysine at 303
Evidence (PubMed): 10691773, 2590185, 1540578
Leads on, in another pathway, to: Loading of dopamine into synaptic veiscles

Step 3. Dopamine is oxidised to noradrenaline
AscH- [secretory granule lumen] + O2 [secretory granule lumen] + DA [clathrin-sculpted monoamine transport vesicle lumen] => DHA [secretory granule lumen] + H2O [secretory granule lumen] + NAd [secretory granule lumen]
Catalyst: DBH tetramer [secretory granule lumen], dopamine beta-monooxygenase activity (EC 1.14.17.1)
Where:
  AscH- = L-ascorbate
  DHA = L-dehydroascorbate
  NAd = (R)-noradrenaline(1+)
  DBH tetramer = complex of 8 Cu2+, 4 PQQ, 4 DBH(40-617)
  PQQ = pyrroloquinoline quinone
Evidence (PubMed): 3443096, 7961964, 1857555
Follows, from another pathway: Loading of dopamine into synaptic veiscles

Step 4. Noradrenaline is converted to adrenaline
NAd + SAM => ADR + SAH + H+
Takes place in: cytosol
Catalyst: PNMT, phenylethanolamine N-methyltransferase activity (EC 2.1.1.28)
Where:
  SAM = S-adenosyl-L-methionine zwitterion
  ADR = (R)-adrenaline(1+)
  SAH = S-adenosyl-L-homocysteine zwitterion
Evidence (PubMed): 3372503

Genes (4): DBH, DDC, PNMT, TH

Name of the pathway: Catecholamine biosynthesis
Reactome R-BTA-209905; GO: catecholamine biosynthetic process (GO:0042423)

Parent pathway: Metabolism of amine-derived hormones

Evidence (PubMed): 10691773, 363400, 1684650